Lipid IV(A) biosynthesis in Cephaloticoccus capnophilus

Class: Glycolipid biosynthesis. Proteins placed by automatic annotation (unreviewed entries).

Sub-pathway: lipid IV(A) from (3R)-3-hydroxytetradecanoyl-[acyl-carrier-protein] and UDP-N-acetyl-alpha-D-glucosamine
Step 2 of 6: UDP-3-O-acyl-N-acetylglucosamine deacetylase (EC 3.5.1.108); 3-hydroxyacyl-[acyl-carrier-protein] dehydratase (EC 4.2.1.59). Genes: lpxC (AXK12_02470, A0A139SQZ6)
  a UDP-3-O-[(3R)-3-hydroxyacyl]-N-acetyl-alpha-D-glucosamine + H2O = a UDP-3-O-[(3R)-3-hydroxyacyl]-alpha-D-glucosamine + acetate [RHEA:67816]
  a (3R)-hydroxyacyl-[ACP] = a (2E)-enoyl-[ACP] + H2O [RHEA:13097]
Step 6 of 6: tetraacyldisaccharide 4'-kinase (EC 2.7.1.130). Genes: lpxK (AXK12_01445, A0A139ST25)
  a lipid A disaccharide + ATP = a lipid IVA + ADP + H(+) [RHEA:67840]
